Lipoprotein biosynthesis (signal peptide cleavage) in Schwartzia succinivorans DSM 10502

Class: Protein modification. Proteins placed by automatic annotation (unreviewed entries).

Other members. Genes: lspA (SAMN02745190_00771, A0A1M4UT69)
